Organism: Vanilla planifolia
Source: MapMan bin assignment (PLAZA 5.0)

Genes assigned to this bin (3):
- HPP92_005521
- HPP92_005587
- HPP92_008538

MapMan bin: Solute transport > carrier-mediated transport > MFS superfamily > SP family > inositol transporter (INT)
Identifier: 24.2.2.1.3
Parent bin: Solute transport > carrier-mediated transport > MFS superfamily > SP family
